Clusters of the STRING functional association network
Organism: Equus caballus

Negative regulation of TCF-dependent signaling by WNT ligand antagonists, and Norrin signaling pathway: LRP6, WNT6, SOST, DKK1, DKK4, DKK2, LRP5
Mixed, incl. Wnt-8 protein, and Cerberus: WNT8A, CER1, WNT10A, WNT8B, WLS, WNT9A
Mixed, incl. Dishevelled family, and PET domain: DVL2, VANGL1, DVL3, DAAM1, CELSR3, PRICKLE4, PRICKLE2, PRICKLE1, DVL1, VANGL2, CELSR1
Dishevelled family, and Vang-like protein: DVL2, DVL3, PRICKLE1, DVL1, VANGL2
Cul4-RING E3 ubiquitin ligase complex: DCAF8, DDA1, DTL, DDB1, F7BJJ2_HORSE, CUL4A, DCAF12, CYBRD1, CUL4B, DCAF1, DCAF6, LOC100060012, DCAF4, DCAF11, DCAF5, DCAF15
beta-catenin-TCF complex, and Beta-catenin phosphorylation cascade: AMER1, BCL9, CTNNB1, TCF7, PYGO1, NLK, TLE4, TLE1, PYGO2, AXIN2, GSK3A, OGFR, CTBP2, BNIP2, OGFRL1, AXIN1, GSK3B, TCF7L2, BCL9L, CTBP1, FRAT1, APC2, TCF7L1, APC, LEF1, FRAT2, CSNK1A1, MECOM
Beta-catenin phosphorylation cascade, and Repression of WNT target genes: AMER1, CTNNB1, NLK, AXIN2, GSK3A, OGFR, CTBP2, BNIP2, OGFRL1, AXIN1, GSK3B, TCF7L2, CTBP1, FRAT1, APC2, TCF7L1, APC, LEF1, FRAT2, CSNK1A1, MECOM
Beta-catenin destruction complex, and CTNNB1 binding, N-teminal: AMER1, CTNNB1, NLK, AXIN2, GSK3A, BNIP2, AXIN1, GSK3B, TCF7L2, APC2, APC, LEF1, CSNK1A1
Beta-catenin destruction complex, and Trachea gland development: CTNNB1, AXIN2, AXIN1, GSK3B, APC2, APC, LEF1, CSNK1A1
Cul4-RING E3 ubiquitin ligase complex: DCAF8, DDA1, DDB1, CUL4A, DCAF12, CUL4B, DCAF1, DCAF6, DCAF4, DCAF11, DCAF5
B Cell Lymphoma 9, and Groucho/TLE N-terminal Q-rich domain: BCL9, TCF7, PYGO1, TLE4, TLE1, BCL9L
Regulation of FZD by ubiquitination: RSPO4, RNF115, ZNRF3, LGR5, LGR6, LGR4, BMP3, RNF43, RSPO3, RSPO2, RSPO1
Regulation of FZD by ubiquitination: LGR5, LGR6, LGR4, RNF43, RSPO3, RSPO1
Cul4B-RING E3 ubiquitin ligase complex, and glucose-6-phosphatase activity: DDA1, DDB1, CUL4A, CUL4B, DCAF1
TGF-beta signaling pathway, and Transforming growth factor beta, conserved site: GREM2, FSTL3, ZNF180, NBL1, BMP5, BMP10, ZFYVE9, IRF2BPL, LOC100068680, SKIL, CHRD, TGFB1, ACVR1B, GDF2, SMAD9, SMAD6, INHBB, TGFBR2, INHA, BMP4, SMURF1, FST, SMAD5, ACVR1, GDF5, TGFBR3, BMP6, ACVR1C, AMHR2, SMAD7, BMPR1A, GDF11, GDF7, GDF9, BMP2, MSTN, INHBA, SMAD1, BMP15, BMPR2, SMAD4, ZFYVE16, LHCGR, SMAD2, ACVRL1, TGIF2, GDF6, CDC42BPA, SMAD3, ACVR2A, BMP7, NOG, AMH, TGFBR1, BMPR1B, SMURF2, CYP19A1, TGIF1, SKI, ACVR2B
Signaling by BMP, and TGF-beta, propeptide: GREM2, FSTL3, NBL1, BMP5, BMP10, ZFYVE9, LOC100068680, SKIL, CHRD, TGFB1, ACVR1B, GDF2, SMAD9, SMAD6, INHBB, TGFBR2, BMP4, SMURF1, FST, SMAD5, ACVR1, GDF5, BMP6, ACVR1C, AMHR2, SMAD7, BMPR1A, GDF11, GDF7, GDF9, BMP2, MSTN, INHBA, SMAD1, BMP15, BMPR2, SMAD4, ZFYVE16, LHCGR, SMAD2, ACVRL1, GDF6, SMAD3, ACVR2A, BMP7, NOG, AMH, TGFBR1, BMPR1B, SMURF2, CYP19A1, SKI, ACVR2B
TGF-beta signaling pathway: GREM2, FSTL3, NBL1, BMP5, BMP10, ZFYVE9, LOC100068680, SKIL, CHRD, TGFB1, ACVR1B, GDF2, SMAD9, SMAD6, INHBB, TGFBR2, BMP4, SMURF1, FST, SMAD5, ACVR1, GDF5, BMP6, ACVR1C, SMAD7, BMPR1A, GDF11, GDF7, BMP2, MSTN, INHBA, SMAD1, BMPR2, SMAD4, ZFYVE16, SMAD2, ACVRL1, GDF6, SMAD3, ACVR2A, BMP7, NOG, TGFBR1, SMURF2, SKI, ACVR2B
Mixed, incl. I-SMAD binding, and Activin binding: FSTL3, ZFYVE9, SKIL, TGFB1, ACVR1B, SMAD9, SMAD6, INHBB, TGFBR2, SMURF1, FST, SMAD5, ACVR1C, SMAD7, GDF11, MSTN, INHBA, SMAD1, SMAD4, ZFYVE16, SMAD2, SMAD3, ACVR2A, TGFBR1, SMURF2, SKI, ACVR2B
Dwarfin, and E3 ubiquitin-protein ligase, SMURF1 type: TGFB1, SMAD9, SMAD6, TGFBR2, SMURF1, SMAD5, SMAD7, SMAD1, SMAD4, SMAD2, SMAD3, TGFBR1, SMURF2
Dwarfin, and E3 ubiquitin-protein ligase, SMURF1 type: SMAD9, SMAD6, SMURF1, SMAD5, SMAD7, SMAD1, SMURF2
SMAD protein complex assembly, and Epicardium morphogenesis: TGFB1, TGFBR2, SMAD4, SMAD2, SMAD3, TGFBR1
Activin binding, and Positive regulation of ovulation: FSTL3, ACVR1B, INHBB, FST, ACVR1C, GDF11, MSTN, INHBA, ACVR2A, ACVR2B
Activin receptor complex, and Negative regulation of myoblast proliferation: ACVR1B, GDF11, MSTN, ACVR2A, ACVR2B
TGF-beta, propeptide, and Tricuspid valve morphogenesis: GREM2, NBL1, BMP5, CHRD, BMP4, ACVR1, GDF5, BMP6, BMPR1A, GDF7, BMP2, BMPR2, GDF6, BMP7, NOG
Positive regulation of SMAD protein signal transduction, and Negative regulation of glomerular mesangial cell proliferation: CHRD, BMP4, ACVR1, BMP6, BMPR1A, GDF7, BMP2, BMPR2, BMP7, NOG
BMP signaling pathway involved in heart development, and Regulation of lung blood pressure: BMP4, ACVR1, BMPR1A, BMP2, BMPR2
Mixed, incl. Mullerian duct regression, and Granulosa cell differentiation: AMHR2, GDF9, BMP15, AMH, BMPR1B
Mixed, incl. Germinal center-associated lymphoma, and Receptor tyrosine-protein phosphatase, alpha/epsilon-type: MMP21, BMPER, PTPRE, TWSG1, CALHM3, GCSAML
Notch signaling pathway, and Beta-amyloid precursor protein C-terminus: AMER2, PSEN1, DLL3, PSENEN, DTX4, ADAM10, TMEM198, RFNG, MYCL, NOTCH4, DLL4, JAG1, APBB1, DLL1, MAML2, APBA2, TLE7, MFNG, MAML3, NLRP4, EN2, NOTCH3, APP, NOTCH1, HES2, MAML1, HES3, HEY2, DTX1, HEY1, TSPAN5, APLP2, DTX2, APH1A, NRARP, ADAM17, JAG2, NCSTN, HEYL, RBPJ, NOTCH2, LFNG, APH1B, PSEN2, TLE2
Notch signaling pathway, and Beta-amyloid precursor protein C-terminus: AMER2, PSEN1, DLL3, PSENEN, ADAM10, TMEM198, RFNG, NOTCH4, DLL4, JAG1, APBB1, DLL1, MAML2, APBA2, MFNG, MAML3, NOTCH3, APP, NOTCH1, MAML1, HEY2, DTX1, HEY1, TSPAN5, APLP2, APH1A, NRARP, ADAM17, JAG2, NCSTN, HEYL, RBPJ, NOTCH2, LFNG, APH1B, PSEN2
Notch signaling pathway: DLL3, RFNG, NOTCH4, DLL4, JAG1, DLL1, MAML2, MFNG, MAML3, NOTCH3, NOTCH1, MAML1, HEY2, HEY1, JAG2, HEYL, RBPJ, NOTCH2, LFNG
Notch ligand, N-terminal domain, and Notch: DLL3, NOTCH4, DLL4, JAG1, DLL1, MAML2, MAML3, NOTCH3, NOTCH1, MAML1, JAG2, RBPJ, NOTCH2
Positive regulation of transcription of Notch receptor target, and Jagged/Serrate protein: JAG1, MAML2, MAML3, NOTCH3, NOTCH1, MAML1, JAG2, RBPJ
Notch ligand, N-terminal domain, and Notch: DLL3, NOTCH4, DLL4, DLL1, NOTCH2
Gamma-secretase complex, and Beta-amyloid precursor protein C-terminus: PSEN1, PSENEN, APBB1, APBA2, APP, APLP2, APH1A, NCSTN, APH1B, PSEN2
Gamma-secretase complex: PSEN1, PSENEN, NCSTN, APH1B, PSEN2
Mixed, incl. Groucho/transducin-like enhancer, and N-box binding: MYCL, TLE7, EN2, HES2, HES3, TLE2
Mixed, incl. Neuron fate commitment, and CUT domain: CALB1, DLX2, TBR1, CD68, TSHZ1, SYN2, F6Y457_HORSE, LHX9, GFAP, GSX2, SYP, NES, S100G, CALB2, SDF4, STMN2, DLX6, DMRTA1, DLX5, DBX1, NEUROD6, PVALB, PAX6, NPAS1, PXDNL, DLX1, LHX6, SATB2, FEZF2, SP8, MCRIP2, EMX2, SP9, EMX1, PXDN, NEUROG2, GSX1, SNCA, HOPX, CUX1, CUX2, OLIG2, ASCL1, GAP43, TH, FOXG1, FAM107A, LMO3
Mixed, incl. Neuron fate commitment, and CUT domain: CALB1, DLX2, TBR1, CD68, SYN2, F6Y457_HORSE, LHX9, GFAP, GSX2, SYP, NES, S100G, CALB2, SDF4, STMN2, DMRTA1, DBX1, NEUROD6, PVALB, PAX6, NPAS1, PXDNL, DLX1, LHX6, SATB2, FEZF2, SP8, EMX2, EMX1, PXDN, NEUROG2, SNCA, HOPX, CUX1, CUX2, OLIG2, ASCL1, GAP43, TH, FOXG1, FAM107A, LMO3
Mixed, incl. Commitment of neuronal cell to specific neuron type in forebrain, and CUT domain: DLX2, TBR1, GSX2, NES, NEUROD6, PAX6, NPAS1, DLX1, LHX6, SATB2, FEZF2, SP8, EMX2, EMX1, NEUROG2, HOPX, CUX1, CUX2, OLIG2, ASCL1, FOXG1, FAM107A
